# Nucleotide excision repair - Brachybacterium saurashtrense
KEGG pathway bsau03420
Organism: Brachybacterium saurashtrense (Prokaryotes > Bacteria > Actinomycetota > Brachybacterium)
Projected from a reference pathway through KEGG orthologs, so not all of it need apply to this organism.
Class: Genetic Information Processing > Replication and repair

[Genes]
- mfd (DWV08_04090): transcription-repair coupling factor [K03723; EC 5.6.2.4]
- DWV08_05075: excinuclease ABC subunit UvrA [K03701]
- DWV08_03890: excinuclease ABC subunit UvrA [K03701]
- DWV08_05030: excinuclease ABC subunit UvrB [K03702]
- DWV08_05080: excinuclease ABC subunit UvrC [K03703]
- DWV08_06465: ATP-dependent helicase [K03657; EC 5.6.2.4]
- DWV08_02980: ATP-dependent helicase [K03657; EC 5.6.2.4]
- DWV08_02995: ATP-dependent DNA helicase UvrD2 [K03657; EC 5.6.2.4]
- DWV08_16350: ATP-dependent helicase [K03657; EC 5.6.2.4]
- DWV08_01780: ATP-dependent DNA helicase PcrA [K03657; EC 5.6.2.4]
- DWV08_06900: NAD-dependent DNA ligase LigA [K01972; EC 6.5.1.2]
- DWV08_01305: helicase [K10843; EC 5.6.2.4]
